Organism: Lupinus albus
Source: MapMan bin assignment (PLAZA 5.0)

Genes assigned to this bin (2):
- Lalb_Chr19g0133201
- Lalb_Chr01g0007231

MapMan bin: Multi-process regulation > Rop-GTPase regulatory system > RopGEF guanine nucleotide exchange factor activities > exchange factor (DHR2)
Identifier: 27.4.3.2
Parent bin: Multi-process regulation > Rop-GTPase regulatory system > RopGEF guanine nucleotide exchange factor activities
